AGORA2 Selenomonas sp F0473: Purine catabolism
Organism: Selenomonas sp F0473
7 reactions and 3 genes.

1. 5aizc decarboxylase, EC 4.1.1.21
   5-amino-1-(5-phospho-D-ribosyl)imidazole-4-carboxylate + H+ -> 5-amino-1-(5-phospho-D-ribosyl)imidazole + CO2  (cytosol)
   Genes: (unknown gene and HMPREF9161_RS02085) or HMPREF9161_RS02085

2. Purine-Nucleoside Phosphorylase (Deoxyadenosine), EC 2.4.2.1
   2-deoxyadenosine + phosphate <-> 2-Deoxy-D-ribose 1-phosphate + Adenine  (cytosol)
   Genes: HMPREF9161_RS03480

3. Purine-Nucleoside Phosphorylase (Deoxyguanosine), EC 2.4.2.1, 2.4.2.4
   Deoxyguanosine + phosphate <-> 2-Deoxy-D-ribose 1-phosphate + Guanine  (cytosol)
   Genes: HMPREF9161_RS03480

4. Purine-Nucleoside Phosphorylase (Deoxyinosine), EC 2.4.2.1, 2.4.2.4
   Deoxyinosine + phosphate <-> 2-Deoxy-D-ribose 1-phosphate + Hypoxanthine  (cytosol)
   Genes: HMPREF9161_RS03480

5. Purine-Nucleoside Phosphorylase (Inosine), EC 2.4.2.1, 2.4.2.15
   Inosine + phosphate <-> Hypoxanthine + alpha-D-Ribose 1-phosphate  (cytosol)
   Genes: HMPREF9161_RS03480

6. Purine-Nucleoside Phosphorylase (Guanosine), EC 2.4.2.1, 2.4.2.15
   Guanosine + phosphate <-> Guanine + alpha-D-Ribose 1-phosphate  (cytosol)
   Genes: HMPREF9161_RS03480

7. Xanthine phosphoribosyltransferase, reversible, EC 2.4.2.22, 2.4.2.8
   Diphosphate + Xanthosine 5-phosphate <-> 5-Phospho-alpha-D-ribose 1-diphosphate + Xanthine  (cytosol)
   Genes: HMPREF9161_RS02865

Genes: HMPREF9161_RS02085, HMPREF9161_RS03480, HMPREF9161_RS02865